# Cell cycle organisation > mitosis and meiosis > sister chromatid separation > cohesin regulator complex > component SMC1/TTN8

Organism: Ceratophyllum demersum
Source: MapMan bin assignment (PLAZA 5.0)

Genes assigned to this bin (1):
- CDE03G0492

Identifier: 13.3.4.1.1
Parent bin: Cell cycle organisation > mitosis and meiosis > sister chromatid separation > cohesin regulator complex
